Organism: Hoskinsella hominis. Proteins placed by automatic annotation (unreviewed entries).

Sub-pathway: D-ribulose 5-phosphate from D-glucose 6-phosphate (oxidative stage)
Step 1 of 3: glucose-6-phosphate dehydrogenase (NADP(+)) (EC 1.1.1.49); glucose-6-phosphate dehydrogenase [NAD(P)(+)] (EC 1.1.1.363). Genes: zwf (H9Q80_09030, A0A7G9GTZ4)
  D-glucose 6-phosphate + NADP(+) = 6-phospho-D-glucono-1,5-lactone + NADPH + H(+) [RHEA:15841]
Step 3 of 3: phosphogluconate dehydrogenase (NADP(+)-dependent, decarboxylating) (EC 1.1.1.44). Genes: gndA (H9Q80_09025, A0A7G9GTC8)
  6-phospho-D-gluconate + NADP(+) = D-ribulose 5-phosphate + CO2 + NADPH [RHEA:10116]

Pathway: pentose phosphate pathway (carbohydrate degradation) in Hoskinsella hominis.
